Pathway: Citrate cycle (TCA cycle) - Methylococcus capsulatus
KEGG pathway mca00020
Organism: Methylococcus capsulatus (Prokaryotes > Bacteria > other Gammaproteobacteria > Methylococcus)
Genes are placed on KEGG's reference pathway by orthology. The organism may not use every step.
Class: Metabolism > Carbohydrate metabolism

The citrate cycle (TCA cycle, Krebs cycle) is an important aerobic pathway for the final steps of the oxidation of carbohydrates and fatty acids. The cycle starts with acetyl-CoA, the activated form of acetate, derived from glycolysis and pyruvate oxidation for carbohydrates and from beta oxidation of fatty acids. The two-carbon acetyl group in acetyl-CoA is transferred to the four-carbon compound of oxaloacetate to form the six-carbon compound of citrate. In a series of reactions two carbons in citrate are oxidized to CO2 and the reaction pathway supplies NADH for use in the oxidative phosphorylation and other metabolic processes. The pathway also supplies important precursor metabolites including 2-oxoglutarate. At the end of the cycle the remaining four-carbon part is transformed back to oxaloacetate. According to the genome sequence data, many organisms seem to lack genes for the full cycle, but contain genes for specific segments.

[Citrate cycle (TCA cycle, Krebs cycle) (module M00009, complete in this genome)]
1. Acetyl-CoA + Oxaloacetate <=> Citrate. Citrate + CoA <=> Acetyl-CoA + H2O + Oxaloacetate (R00351, EC 2.3.3.1). Catalysed by citrate synthase: gltA (MCA0847).
2. Citrate <=> Isocitrate. Citrate <=> cis-Aconitate + H2O (R01325, EC 4.2.1.3). Catalysed by aconitate hydratase 2 / 2-methylisocitrate dehydratase: MCA2485. Then: Isocitrate <=> cis-Aconitate + H2O (R01900, EC 4.2.1.3). Catalysed by aconitate hydratase 2 / 2-methylisocitrate dehydratase: MCA2485. Alternatively: Citrate <=> Isocitrate (R01324, EC 4.2.1.3). Catalysed by aconitate hydratase 2 / 2-methylisocitrate dehydratase: MCA2485.
3. Isocitrate <=> 2-Oxoglutarate. Isocitrate + NAD+ <=> 2-Oxoglutarate + CO2 + NADH + H+ (R00709, EC 1.1.1.41). Catalysed by isocitrate dehydrogenase (NAD+): MCA3071.
4. 2-Oxoglutarate + Enzyme N6-(lipoyl)lysine => [Dihydrolipoyllysine-residue succinyltransferase] S-succinyldihydrolipoyllysine. 2-Oxoglutarate + Thiamin diphosphate <=> 3-Carboxy-1-hydroxypropyl-ThPP + CO2 (R00621, EC 1.2.4.2). Catalysed by 2-oxoglutarate dehydrogenase E1 component: sucA (MCA1952). Then: 3-Carboxy-1-hydroxypropyl-ThPP + Enzyme N6-(lipoyl)lysine <=> [Dihydrolipoyllysine-residue succinyltransferase] S-succinyldihydrolipoyllysine + Thiamin diphosphate (R03316, EC 1.2.4.2). Catalysed by 2-oxoglutarate dehydrogenase E1 component: sucA. Alternatively: 2-Oxoglutarate + Enzyme N6-(lipoyl)lysine <=> [Dihydrolipoyllysine-residue succinyltransferase] S-succinyldihydrolipoyllysine + CO2 (R01700, EC 1.2.4.2). Catalysed by 2-oxoglutarate dehydrogenase E1 component: sucA.
5. [Dihydrolipoyllysine-residue succinyltransferase] S-succinyldihydrolipoyllysine <=> Succinyl-CoA + Enzyme N6-(dihydrolipoyl)lysine. Succinyl-CoA + Enzyme N6-(dihydrolipoyl)lysine <=> CoA + [Dihydrolipoyllysine-residue succinyltransferase] S-succinyldihydrolipoyllysine (R02570, EC 2.3.1.61). Catalysed by 2-oxoglutarate dehydrogenase E2 component (dihydrolipoamide succinyltransferase): sucB (MCA1953).
6. Enzyme N6-(dihydrolipoyl)lysine <=> Enzyme N6-(lipoyl)lysine. Enzyme N6-(dihydrolipoyl)lysine + NAD+ <=> Enzyme N6-(lipoyl)lysine + NADH + H+ (R07618, EC 1.8.1.4). Catalysed by dihydrolipoyl dehydrogenase: lpdA (MCA3002).
7. Succinyl-CoA <=> Succinate. ATP + Succinate + CoA <=> ADP + Orthophosphate + Succinyl-CoA (R00405, EC 6.2.1.5). Catalysed by succinyl-CoA synthetase alpha subunit: sucD-1 (MCA0968); succinyl-CoA synthetase beta subunit: sucC-1 (MCA0967).
8. Succinate <=> Fumarate. Quinone + Succinate <=> Hydroquinone + Fumarate (R02164, EC 1.3.5.1). Catalysed by succinate dehydrogenase flavoprotein subunit: sdhA (MCA1550); succinate dehydrogenase iron-sulfur subunit: sdhB (MCA1542); succinate dehydrogenase cytochrome b subunit: MCA1548; succinate dehydrogenase membrane anchor subunit: MCA1549.
9. Fumarate <=> (S)-Malate. (S)-Malate <=> Fumarate + H2O (R01082, EC 4.2.1.2). Catalysed by fumarate hydratase, class II: MCA1543.
10. (S)-Malate <=> Oxaloacetate. (S)-Malate + NAD+ <=> Oxaloacetate + NADH + H+ (R00342, EC 1.1.1.37). Catalysed by malate dehydrogenase: mdh (MCA0610).

[Pyruvate oxidation, pyruvate => acetyl-CoA (module M00307, complete in this genome)]
1. Pyruvate + Thiamin diphosphate => 2-(alpha-Hydroxyethyl)thiamine diphosphate. Pyruvate + Thiamin diphosphate <=> 2-(alpha-Hydroxyethyl)thiamine diphosphate + CO2 (R00014, EC 1.2.4.1). Catalysed by pyruvate dehydrogenase E1 component: aceE (MCA3000).
2. 2-(alpha-Hydroxyethyl)thiamine diphosphate + Enzyme N6-(lipoyl)lysine <=> [Dihydrolipoyllysine-residue acetyltransferase] S-acetyldihydrolipoyllysine + Thiamin diphosphate (R03270, EC 1.2.4.1). Catalysed by pyruvate dehydrogenase E1 component: aceE.
3. [Dihydrolipoyllysine-residue acetyltransferase] S-acetyldihydrolipoyllysine <=> Acetyl-CoA + Enzyme N6-(dihydrolipoyl)lysine. Acetyl-CoA + Enzyme N6-(dihydrolipoyl)lysine <=> CoA + [Dihydrolipoyllysine-residue acetyltransferase] S-acetyldihydrolipoyllysine (R02569, EC 2.3.1.12). Catalysed by pyruvate dehydrogenase E2 component (dihydrolipoyllysine-residue acetyltransferase): aceF (MCA3001).
* Alternative to steps 1-3: Pyruvate => Acetyl-CoA. Pyruvate + CoA + NAD+ <=> Acetyl-CoA + CO2 + NADH + H+ (R00209, EC 1.2.1.104). Catalysed by pyruvate dehydrogenase E1 component: aceE; dihydrolipoyl dehydrogenase: lpdA; pyruvate dehydrogenase E2 component (dihydrolipoyllysine-residue acetyltransferase): aceF. Alternatively: 2 Reduced ferredoxin + Acetyl-CoA + CO2 + 2 H+ <=> 2 Oxidized ferredoxin + Pyruvate + CoA (R01196, EC 1.2.7.1). Catalysed by pyruvate-ferredoxin/flavodoxin oxidoreductase: MCA0769. Alternatively: Pyruvate + CoA + Oxidized flavodoxin <=> Acetyl-CoA + CO2 + Reduced flavodoxin (R10866, EC 1.2.8.1). Catalysed by pyruvate-ferredoxin/flavodoxin oxidoreductase: MCA0769.
4. Enzyme N6-(dihydrolipoyl)lysine <=> Enzyme N6-(lipoyl)lysine. Reaction R07618 (lpdA), as in step 6 of module M00009.

[Compounds on the reference map, across all species]
Pyruvate; Acetyl-CoA; 2-Oxoglutarate; Oxaloacetate; Succinate; Thiamin diphosphate; Phosphoenolpyruvate; Succinyl-CoA; Fumarate; (S)-Malate; Citrate; Isocitrate; cis-Aconitate; 2-(alpha-Hydroxyethyl)thiamine diphosphate; Oxalosuccinate; 3-Carboxy-1-hydroxypropyl-ThPP; Enzyme N6-(lipoyl)lysine; Enzyme N6-(dihydrolipoyl)lysine; [Dihydrolipoyllysine-residue succinyltransferase] S-succinyldihydrolipoyllysine; [Dihydrolipoyllysine-residue acetyltransferase] S-acetyldihydrolipoyllysine

[Modules complete in this genome]
* Citrate cycle, first carbon oxidation, oxaloacetate => 2-oxoglutarate (M00010)
* Citrate cycle, second carbon oxidation, 2-oxoglutarate => oxaloacetate (M00011)
* Citrate cycle (TCA cycle, Krebs cycle) (M00009)
* Pyruvate oxidation, pyruvate => acetyl-CoA (M00307)

[Related pathways]
* Glycolysis / Gluconeogenesis; Ascorbate and aldarate metabolism; Fatty acid biosynthesis; Fatty acid degradation; Oxidative phosphorylation; Arginine biosynthesis; Alanine, aspartate and glutamate metabolism; Valine, leucine and isoleucine degradation; Tyrosine metabolism; D-Amino acid metabolism; Glyoxylate and dicarboxylate metabolism
